A KEGG organism pathway
Organism: Ascochyta rabiei (Eukaryotes > Fungi > Ascomycetes > Dothideomycetes)
The steps and any description are KEGG's general ones. This genome's genes are matched to them by orthology.

Genes
- EKO05_0007253: pH-response regulator protein PalA/rim20 [K12200]
- EKO05_0001194: Vacuolar protein sorting-associated protein ist1 [K19476]
- EKO05_0005012: uncharacterized protein [K12197]
- EKO05_0010369: ESCRT-III subunit protein snf7 [K12194]
- EKO05_0009386: uncharacterized protein [K15053]
- EKO05_0009670: Vacuolar protein sorting-associated protein 4 [K12196]

This pathway is Virion - Hepatitis viruses - Ascochyta rabiei.
KEGG pathway arab03272
Class: Genetic Information Processing > Information processing in viruses
